Tetrahydrofolate interconversion in Chryseobacterium fistulae

Class: One-carbon metabolism. Proteins placed by automatic annotation (unreviewed entries).

Member: glycine hydroxymethyltransferase (EC 2.1.2.1). Genes: glyA (CHRY9393_00462, A0A6N4XND2)
  (6R)-5,10-methylene-5,6,7,8-tetrahydrofolate + glycine + H2O = (6S)-5,6,7,8-tetrahydrofolate + L-serine [RHEA:15481]
Member: methylenetetrahydrofolate reductase (NADH) (EC 1.5.1.54); methylenetetrahydrofolate reductase [NAD(P)H] (EC 1.5.1.20). Genes: metF (CHRY9393_00901, A0A6N4XPT9)
  (6S)-5-methyl-5,6,7,8-tetrahydrofolate + NAD(+) = (6R)-5,10-methylene-5,6,7,8-tetrahydrofolate + NADH + H(+) [RHEA:19821]
Member: methylenetetrahydrofolate dehydrogenase (NADP(+)) (EC 1.5.1.5); methenyltetrahydrofolate cyclohydrolase (EC 3.5.4.9). Genes: folD (CHRY9393_00140, A0A6N4XJ12)
  (6R)-5,10-methylene-5,6,7,8-tetrahydrofolate + NADP(+) = (6R)-5,10-methenyltetrahydrofolate + NADPH [RHEA:22812]
  (6R)-5,10-methenyltetrahydrofolate + H2O = (6R)-10-formyltetrahydrofolate + H(+) [RHEA:23700]
